Fatty acid beta-oxidation in Pontibacter virosus

Class: Lipid metabolism. Proteins placed by automatic annotation (unreviewed entries).

Member: 3-hydroxyacyl-CoA dehydrogenase (EC 1.1.1.35). Genes: C8E01_11259 (A0A2U1AS71)
  a (3S)-3-hydroxyacyl-CoA + NAD(+) = a 3-oxoacyl-CoA + NADH + H(+) [RHEA:22432]
